Pathway: Taurine and hypotaurine metabolism - Streptomyces lividans
KEGG pathway slv00430
Organism: Streptomyces lividans (Prokaryotes > Bacteria > Actinomycetota > Streptomyces)
The steps and any description are KEGG's general ones. This genome's genes are matched to them by orthology.
Class: Metabolism > Metabolism of other amino acids

Phosphate acetyltransferase-acetate kinase pathway, acetyl-CoA => acetate (module M00579, complete in this genome):
(1) Acetyl-CoA <=> Acetyl phosphate. Acetyl-CoA + Orthophosphate <=> CoA + Acetyl phosphate (R00230, EC 2.3.1.8). Catalysed by phosphate acetyltransferase: pta (SLIV_11380).
(2) Acetyl phosphate <=> Acetate. ATP + Acetate <=> ADP + Acetyl phosphate (R00315, EC 2.7.2.1). Catalysed by acetate kinase: ackA (SLIV_11385).

Further reactions:
  L-Cysteate => Taurine. L-Cysteate <=> Taurine + CO2 (R01682, EC 4.1.1.15). Catalysed by glutamate decarboxylase: SLIV_20690.
  2-Oxoglutarate + Taurine => L-Glutamate + Sulfoacetaldehyde. Taurine + 2-Oxoglutarate <=> Sulfoacetaldehyde + L-Glutamate (R01684, EC 2.6.1.55). Catalysed by taurine---2-oxoglutarate transaminase: SLIV_20185.
  L-Glutamate => 2-Oxoglutarate. L-Glutamate + NAD+ + H2O <=> 2-Oxoglutarate + Ammonia + NADH + H+ (R00243, EC 1.4.1.2). Catalysed by glutamate dehydrogenase: gdhB (SLIV_22705).
  Taurine => 5-L-Glutamyl-taurine. (5-L-Glutamyl)-peptide + Taurine <=> Peptide + 5-L-Glutamyl-taurine (R01687, EC 2.3.2.2). Catalysed by gamma-glutamyltranspeptidase / glutathione hydrolase: SLIV_06205, SLIV_06395, SLIV_08890.
  Taurine => Aminoacetaldehyde + Sulfite. Taurine + 2-Oxoglutarate + Oxygen <=> Sulfite + Aminoacetaldehyde + Succinate + CO2 (R05320, EC 1.14.11.17). Catalysed by taurine dioxygenase: SLIV_01775.
  L-Alanine <=> Pyruvate. L-Alanine + NAD+ + H2O <=> Pyruvate + Ammonia + NADH + H+ (R00396, EC 1.4.1.1). Catalysed by alanine dehydrogenase: SLIV_28875.
  3-Sulfino-L-alanine => Hypotaurine. 3-Sulfino-L-alanine <=> Hypotaurine + CO2 (R02466, EC 4.1.1.15). Catalysed by glutamate decarboxylase: SLIV_20690.

Modules complete in this genome:
  Phosphate acetyltransferase-acetate kinase pathway, acetyl-CoA => acetate (M00579)
